Organism: Paenibacillus selenitireducens. Proteins placed by automatic annotation (unreviewed entries).

Member: thymidylate synthase (EC 2.1.1.45). Genes: thyA (BVG16_23030, A0A1T2X4M4)
  dUMP + (6R)-5,10-methylene-5,6,7,8-tetrahydrofolate = 7,8-dihydrofolate + dTMP [RHEA:12104]

Pathway: dTTP biosynthesis (pyrimidine metabolism) in Paenibacillus selenitireducens.
